Organism: Trichlorobacter lovleyi SZ. Proteins placed by automatic annotation (unreviewed entries).

Other members. Genes: Glov_0422 (B3E297), Glov_0575 (B3E390), Glov_0639 (B3E3V1), Glov_2899 (B3E833)

Pathway: Fe-Mo cofactor biosynthesis (cofactor biosynthesis) in Trichlorobacter lovleyi SZ.
